Organism: Beta vulgaris subsp. vulgaris
Source: MapMan bin assignment (MapMan store resource 534)

Genes assigned to this bin (1):
- bv2_026760_czkr

MapMan bin: RNA processing > organelle machinery > RNA modification > C-to-U RNA editing > PPR-type RNA editing factor activities > RNA editing factor (MEF8-group)
Identifier: 16.6.2.2.4.6
Parent bin: RNA processing > organelle machinery > RNA modification > C-to-U RNA editing > PPR-type RNA editing factor activities
